plant sterol biosynthesis II

Organism: Ricinus communis
Source: CastorbeanCyc enzyme list, placed on PMN pathways by enzyme name (computationally predicted pathway/genome database)

Identifier: PWY-6663
Synonyms: cholesterol biosynthesis IV (plants)
Pathway class: Triterpenoid Biosynthesis; Sterol Biosynthesis
Sub-pathways: epoxysqualene biosynthesis
Linked pathways: (2E,6E)-farnesyl diphosphate -> trans, trans-farnesyl diphosphate biosynthesis
Evidence in the reference record: computational

Summary (from the reference record of this pathway):
General Background Sterols are isoprenoid-derived molecules that have essential functions in eukaryotes in general, and in higher plants in particular. In vertebrates cholesterol is by far the major sterol, whereas a mixture of various sterols is present in higher plants: sitosterol (usually predominant), stigmasterol, campesterol, isofucosterol, brassicasterol and cholesterol. Sterols are present in three forms: free sterols (the major form with a free 3β-hydroxyl), steryl esters and steryl glucosides. Free sterols are integral components of the membrane lipid bilayer and thus interact with some molecular species of phosphoglycero(sphingo) lipids. The extent of this interaction plays a functional role in the regulation of membrane fluidity and permeability. Sterols have also been shown to play important roles in embryonic development of vertebrates and the formation of membrane microdomains (rafts), which may constitute signaling centers for multiple pathways [PMID 11278759]. Finally, sterols are precursors of compounds with a high physiological activity such as brassinosteroids, an important class of plant hormones involved in growth and development [PMID 8602526], ecdysteroids in invertebrates [PMID 7791536] and plants, and antheridiol and oogoniols, sexual pheromones of aquatic fungi belonging to the saprolegniale class [PMID 1913877]. In plants: There is evidence that cholesterol is made in small amounts in Arabidopsis [PMID 12215500, 11319028] and pea [PMID 10198111] under normal conditions, though it may be present at higher levels in some members of the Solanaceae family [PMID 15377227, 12692338], such as potato [PMID 12692338]. In Arabidopsis this level rises when upstream enzymatic activities are disrupted [PMID 12215500, 11319028, 15078327, 12100483]. While our knowledge of the major sterol biosynthesis pathway in plants (see plant sterol biosynthesis I) has benefitted greatly from the study of Arabidopsis thaliana and the accumulated intermediates that form when key biosynthetic enzymes are inactivated through mutation, this research has not fully clarified the path of cholesterol biosynthesis in this species. Similar questions remain about the biosynthesis of cholesterol in other plant species. For example, alternative pathways that utilize lanosterol may exist [PMID 19139393]. However, the steps depicted in this pathway involve the same sequence of enzymatic modifications described in plant sterol biosynthesis I and may involve many of the same enzymes.

Steps:
[epoxysqualene biosynthesis]
1. 2 (2E,6E)-farnesyl diphosphate + NAD(P)H + H+ <=> squalene + 2 diphosphate + NAD(P)+ (EC 2.5.1.21; RXN-13162)
   enzyme: squalene synthase, encoded by 30131.T000267, 30131.T000268
2. squalene + dioxygen + a reduced [NADPH-hemoprotein reductase] => (3S)-2,3-epoxy-2,3-dihydrosqualene + H2O + an oxidized [NADPH-hemoprotein reductase] (EC 1.14.14.17; SQUALENE-MONOOXYGENASE-RXN)
   enzyme: squalene,NADPH:oxygen oxidoreductase (2,3-epoxidizing), encoded by 30074.T000010, 30099.T000012, 30099.T000047, 30099.T000052, 29212.T000004, 30170.T000075, 29825.T000020
3. (3S)-2,3-epoxy-2,3-dihydrosqualene => cycloartenol (EC 5.4.99.8; CYCLOARTENOL-SYNTHASE-RXN)
   enzyme: cycloartenol synthase, encoded by 29667.T000004, 29702.T000001
4. cycloartenol + 2 ferrocytochrome b5 + dioxygen + 2 H+ => 4α-hydroxymethyl,4β,14α-dimethyl-9β,19-cyclo-5α-cholest-24-en-3β-ol + 2 ferricytochrome b5 + H2O (EC 1.14.13; RXN-11946)
   no enzyme is linked to this step in the database
5. 4α-hydroxymethyl,4β,14α-dimethyl-9β,19-cyclo-5α-cholest-24-en-3β-ol + 2 ferrocytochrome b5 + dioxygen + 2 H+ => 4α-formyl,4β,14α-dimethyl-9β,19-cyclo-5α-cholest-24-en-3β-ol + 2 ferricytochrome b5 + 2 H2O (EC 1.14.13; RXN-11947)
   no enzyme is linked to this step in the database
6. 4α-formyl,4β,14α-dimethyl-9β,19-cyclo-5α-cholest-24-en-3β-ol + 2 ferrocytochrome b5 + dioxygen + H+ => 4α-carboxy,4β,14α-dimethyl-9β,19-cyclo-5α-cholest-24-en-3β-ol + 2 ferricytochrome b5 + H2O (EC 1.14.13; RXN-11948)
   no enzyme is linked to this step in the database
7. 4α-carboxy,4β,14α-dimethyl-9β,19-cyclo-5α-cholest-24-en-3β-ol + NAD+ => 4α,14α-dimethyl-9β,19-cyclo-5α-cholest-24-en-3-one + NADH + CO2 (EC 1.1.1; RXN-11949)
   no enzyme is linked to this step in the database
8. 2 H+ + 2 NADPH + 4α,14α-dimethyl-9β,19-cyclo-5α-cholest-24-en-3-one => 2 NADP+ + 2 4α,14α-dimethyl-9β,19-cyclo-5α-cholest-24-en-3β-ol (EC 1.1.1; RXN-11950)
   no enzyme is linked to this step in the database
9. 4α,14α-dimethyl-9β,19-cyclo-5α-cholest-24-en-3β-ol => 4α,14α-dimethyl-5α-cholesta-8,24-dien-3β-ol (EC 5.5.1; RXN-11876)
   no enzyme is linked to this step in the database
10. 4α,14α-dimethyl-5α-cholesta-8,24-dien-3β-ol + 3 dioxygen + 3 reduced [NADPH-hemoprotein reductase] => 4α-methyl-5α-cholesta-8,14,24-trien-3β-ol + formate + 4 H2O + 3 oxidized [NADPH-hemoprotein reductase] + H+ (EC 1.14.14.154; RXN-11881)
   no enzyme is linked to this step in the database
11. 4α-methyl-5α-cholesta-8,14,24-trien-3β-ol + NADPH + H+ => 4α-methyl-zymosterol + NADP+ (EC 1.3.1; RXN-11878)
   no enzyme is linked to this step in the database
12. 4α-methyl-zymosterol <=> 4α-methyl-5α-cholesta-7,24-dien-3β-ol (EC 5.3.3.5; RXN-11884)
   no enzyme is linked to this step in the database
13. 4α-methyl-5α-cholesta-7,24-dien-3β-ol + dioxygen + 2 ferrocytochrome b5 + 2 H+ => 4α-hydroxymethyl-5α-cholesta-7,24-dien-3β-ol + 2 ferricytochrome b5 + H2O (EC 1.14.13; RXN-11956)
   no enzyme is linked to this step in the database
14. 4α-hydroxymethyl-5α-cholesta-7,24-dien-3β-ol + dioxygen + 2 ferrocytochrome b5 + 2 H+ => 4α-formyl-5α-cholesta-7,24-dien-3β-ol + 2 ferricytochrome b5 + 2 H2O (EC 1.14.13; RXN-11957)
   no enzyme is linked to this step in the database
15. 4α-formyl-5α-cholesta-7,24-dien-3β-ol + dioxygen + 2 ferrocytochrome b5 + H+ => 4α-carboxy-5α-cholesta-7,24-dien-3β-ol + 2 ferricytochrome b5 + H2O (EC 1.14.13; RXN-11958)
   no enzyme is linked to this step in the database
16. 4α-carboxy-5α-cholesta-7,24-dien-3β-ol + NAD+ => 5α-cholesta-7,24-dien-3-one + NADH + CO2 (EC 1.1.1.eh; RXN-11959)
   no enzyme is linked to this step in the database
17. 2 H+ + 2 NADPH + 5α-cholesta-7,24-dien-3-one => 2 NADP+ + 2 5α-cholesta-7,24-dien-3β-ol (EC 1.1.1; RXN-11961)
   no enzyme is linked to this step in the database
18. 5α-cholesta-7,24-dien-3β-ol + 2 ferrocytochrome b5 + dioxygen + 2 H+ => 7-dehydrodesmosterol + 2 ferricytochrome b5 + 2 H2O (EC 1.14.19.20; RXN-11887)
   no enzyme is linked to this step in the database
19. 7-dehydrodesmosterol + NADPH + H+ => desmosterol + NADP+ (EC 1.3.1.21; RXN66-27)
   no enzyme is linked to this step in the database
20. desmosterol + NADPH + H+ => cholesterol + NADP+ (EC 1.3.1.72; RXN66-28)
   no enzyme is linked to this step in the database

Genes (11): 30131.T000267, 30131.T000268, 30074.T000010, 30099.T000012, 30099.T000047, 30099.T000052, 29212.T000004, 30170.T000075, 29825.T000020, 29667.T000004, 29702.T000001
